# beta-Alanine metabolism - Exiguobacterium acetylicum
KEGG pathway eace00410
Organism: Exiguobacterium acetylicum (Prokaryotes > Bacteria > Bacilli > Exiguobacterium)
Projected from a reference pathway through KEGG orthologs, so not all of it need apply to this organism.
Class: Metabolism > Metabolism of other amino acids

## Reactions
- beta-Alanine => Pantothenate. ATP + (R)-Pantoate + beta-Alanine <=> AMP + Diphosphate + Pantothenate (R02473, EC 6.3.2.1). Catalysed by pantoate--beta-alanine ligase: panC (KKI46_10050).
- L-Aspartate => beta-Alanine. L-Aspartate <=> beta-Alanine + CO2 (R00489, EC 4.1.1.11). Catalysed by aspartate 1-decarboxylase: panD (KKI46_10045).
- 3-Aminopropanal => beta-Alanine. 3-Aminopropanal + NAD+ + H2O <=> beta-Alanine + NADH + H+ (R00904, EC 1.2.1.3). Catalysed by aldehyde dehydrogenase (NAD+): KKI46_02290, KKI46_03290.
- 4-Aminobutyraldehyde => 4-Aminobutanoate. 4-Aminobutyraldehyde + NAD+ + H2O <=> 4-Aminobutanoate + NADH + H+ (R02549, EC 1.2.1.3). Catalysed by aldehyde dehydrogenase (NAD+): KKI46_02290, KKI46_03290.
